Organism: Nitratidesulfovibrio vulgaris Hildenborough, genome GCF_000195755.1 (Thermodesulfobacteriota); 10 of 14 orthologous groups of one pathway present.

- GlnS, Glutamyl-tRNA synthetase (COG0008; EC 6.1.1.17): DVU_RS08045 (WP_014524403.1, 334 aa), DVU_RS11930 (WP_010939822.1, 463 aa), DVU_RS13860 (WP_010940210.1, 570 aa)
  tRNA(Glu) + L-glutamate + ATP = L-glutamyl-tRNA(Glu) + AMP + diphosphate
- HemA, Glutamyl-tRNA reductase (COG0373; EC 1.2.1.70): DVU_RS06880 (WP_010938754.1, 440 aa)
  (S)-4-amino-5-oxopentanoate + tRNA(Glu) + NADP(+) = L-glutamyl-tRNA(Glu) + NADPH + H(+)
- HemL, Glutamate-1-semialdehyde aminotransferase (COG0001; EC 5.4.3.8): DVU_RS14890 (WP_010940426.1, 423 aa)
  (S)-4-amino-5-oxopentanoate = 5-aminolevulinate
- HemB, Delta-aminolevulinic acid dehydratase (porphobilinogen synthase) (COG0113; EC 4.2.1.24): DVU_RS04045 (WP_010938156.1, 330 aa)
  2 5-aminolevulinate = porphobilinogen + 2 H2O + H(+)
- HemC, Porphobilinogen deaminase (COG0181; EC 2.5.1.61): DVU_RS08970 (WP_010939176.1, 315 aa)
  4 porphobilinogen + H2O = hydroxymethylbilane + 4 NH4(+)
- HemD, Uroporphyrinogen-III synthase (COG1587; EC 4.2.1.75): DVU_RS03475 (WP_010938035.1, 503 aa)
  hydroxymethylbilane = uroporphyrinogen III + H2O
- HemN, Coproporphyrinogen III oxidase, SAM-dependent (COG0635; EC 1.3.98.3): DVU_RS14375 (WP_010940316.1, 497 aa)
  coproporphyrinogen III + 2 S-adenosyl-L-methionine = protoporphyrinogen IX + 2 5'-deoxyadenosine + 2 L-methionine + 2 CO2
- FldA, Protoporphyrinogen IX dehydrogenase (menaquionone) (COG0716; EC 1.3.5.3): DVU_RS12550 (WP_010939949.1, 148 aa)
  protoporphyrinogen IX + 3 a quinone = protoporphyrin IX + 3 a quinol
- HemY, Protoporphyrinogen IX oxidase (COG1232; EC 1.3.3.4): DVU_RS01465 (WP_010937602.1, 449 aa)
  protoporphyrinogen IX + 3 O2 = protoporphyrin IX + 3 H2O2
- CysG2, Siroheme synthase (precorrin-2 oxidase/ferrochelatase domain) (COG1648; EC 1.3.1.76): DVU_RS06890 (WP_010938756.1, 225 aa)
  precorrin-2 + NAD(+) = sirohydrochlorin + NADH + 2 H(+)
Not found in this genome: HemE (COG0407), HemF (COG0408), HemJ (COG1981), HemH (COG0276)

Pathway or system: Heme biosynthesis.
